# Teichoic acid biosynthesis - Streptomyces flavofungini
KEGG pathway sfp00552
Organism: Streptomyces flavofungini (Prokaryotes > Bacteria > Actinomycetota > Streptomyces)
Genes are placed on KEGG's reference pathway by orthology. The organism may not use every step.
Class: Metabolism > Glycan biosynthesis and metabolism

[Reactions]
di-trans,poly-cis-Undecaprenyl diphosphate => di-trans,poly-cis-Undecaprenyl phosphate. di-trans,poly-cis-Undecaprenyl diphosphate + H2O <=> di-trans,poly-cis-Undecaprenyl phosphate + Orthophosphate (R05627, EC 3.6.1.27). Catalysed by undecaprenyl-diphosphatase: QUY26_34580; undecaprenyl-diphosphatase: QUY26_21210.
UDP-N-acetyl-D-glucosamine + di-trans,poly-cis-Undecaprenyl phosphate => N-Acetyl-alpha-D-glucosaminyl-diphospho-ditrans,octacis-undecaprenol. UDP-N-acetyl-D-glucosamine + di-trans,poly-cis-Undecaprenyl phosphate <=> N-Acetyl-alpha-D-glucosaminyl-diphospho-ditrans,octacis-undecaprenol + UMP (R12859, EC 2.7.8.33). Catalysed by UDP-GlcNAc:undecaprenyl-phosphate/decaprenyl-phosphate GlcNAc-1-phosphate transferase: QUY26_11915.
CDP-glycerol + 4-O-[(2R)-1-Glycerophospho]-N-acetyl-beta-D-mannosaminyl-(1->4)-N-acetyl-alpha-D-glucosaminyl-diphospho-ditrans,octacis-undecaprenol => PolyGroP-WTA. n CDP-glycerol + 4-O-[(2R)-1-Glycerophospho]-N-acetyl-beta-D-mannosaminyl-(1->4)-N-acetyl-alpha-D-glucosaminyl-diphospho-ditrans,octacis-undecaprenol <=> n CMP + PolyGroP-WTA (R12861, EC 2.7.8.12). Catalysed by CDP-glycerol glycerophosphotransferase: QUY26_24270, QUY26_24340.
